# Pseudomonas sp. G7(2022)

Carbohydrate-active enzymes of this genome, by CAZy family (locus or protein name [GenBank protein]).
Taxonomy ID: 2952155
Lineage: cellular organisms; Bacteria; Pseudomonadati; Pseudomonadota; Gammaproteobacteria; Pseudomonadales; Pseudomonadaceae; Pseudomonas; unclassified Pseudomonas
Glycoside Hydrolases (GH) in 32 proteins; GlycosylTransferases (GT) in 51 proteins; Polysaccharide Lyases (PL) in 2 proteins; Carbohydrate Esterases (CE) in 4 proteins; Auxiliary Activitys (AA) in 1 proteins; Carbohydrate-Binding Modules (CBM) in 9 proteins

GH3 (2): NE357_06575 (BglX) [YAF71189.1]; NE357_19265 (NagZ) [YAF72716.1]
GH13 (3): NE357_13290 [YAF72447.1]; NE357_13295 (TreS) [YAF72448.1]; NE357_13350 [YAF72459.1]
GH15 (1): NE357_09380 [YAF71724.1]
GH17 (1): NE357_08165 [YAF71497.1]
GH17+GT2 (1): NE357_05510 [YAF70982.1]
GH19 (4): NE357_13055 [YAF72406.1]; NE357_28365 [YAF69794.1]; NE357_18815 [YAF68004.1]; NE357_05935 [YAF71064.1]
GH23 (4): NE357_10170 [YAF71865.1]; NE357_19330 [YAF68103.1]; NE357_05060 (MltF) [YAF70898.1]; NE357_20100 [YAF68249.1]
GH23+CBM50+CBM50 (1): NE357_11170 [YAF72059.1]
GH33 (1): NE357_12045 [YAF72218.1]
GH50 (1): NE357_06215 [YAF71118.1]
GH73 (1): NE357_07665 (FlgJ) [YAF71399.1]
GH77 (1): NE357_13355 (MalQ) [YAF72460.1]
GH102 (1): NE357_26830 [YAF69501.1]
GH103 (2): NE357_25230 (MltB) [YAF69197.1]; NE357_25195 [YAF69191.1]
GH186 (2): NE357_05245 [YAF70932.1]; NE357_01840 [YAF70281.1]
GHnc (2): NE357_19145 [YAF68069.1]; NE357_13790 [YAF72544.1]
GT2 (14): NE357_10385 [YAF71907.1]; NE357_13320 [YAF72453.1]; NE357_20285 [YAF68286.1]; NE357_04865 (Alg8) [YAF70860.1]; NE357_00865 (PgaC) [YAF70095.1]; NE357_14610 (ArnC) [YAF67207.1]; NE357_20290 [YAF68287.1]; NE357_07725 [YAF71411.1]; NE357_02145 [YAF70340.1]; NE357_10380 [YAF71906.1]; NE357_01845 (MdoH) [YAF70282.1]; NE357_20265 [YAF68282.1]; NE357_06990 [YAF71267.1]; NE357_02385 [YAF70386.1]
GT2+GT2 (1): NE357_07680 [YAF71402.1]
GT4 (15): NE357_22265 [YAF68651.1]; NE357_28935 [YAF69902.1]; NE357_28940 [YAF69903.1]; NE357_10395 [YAF71909.1]; NE357_28930 [YAF69901.1]; NE357_02325 [YAF70375.1]; NE357_04505 [YAF70790.1]; NE357_28895 [YAF69894.1]; NE357_20250 [YAF68279.1]; NE357_06810 [YAF71234.1]; NE357_19130 [YAF68066.1]; NE357_28900 [YAF69895.1]; NE357_02365 [YAF70382.1]; NE357_02380 [YAF70385.1]; NE357_20240 [YAF68277.1]
GT5 (1): NE357_13365 (GlgA) [YAF72462.1]
GT9 (2): NE357_02315 (WaaF) [YAF70373.1]; NE357_02320 (WaaC) [YAF70374.1]
GT19 (1): NE357_05635 (LpxB) [YAF71006.1]
GT28 (1): NE357_23645 (MurG) [YAF68915.1]
GT30 (1): NE357_02440 (WaaA) [YAF70397.1]
GT35 (1): NE357_01715 [YAF70257.1]
GT51 (3): NE357_24315 (MrcB) [YAF69023.1]; NE357_01995 [YAF70311.1]; NE357_27125 (MtgA) [YAF69559.1]
GT83 (2): NE357_14575 (ArnT) [YAF67200.1]; NE357_14625 (ArnT) [YAF67210.1]
GT104 (1): NE357_20000 (EarP) [YAF68229.1]
GT119 (2): NE357_25235 (RodA) [YAF72760.1]; NE357_23650 (FtsW) [YAF72747.1]
GT121 (2): NE357_10390 [YAF71908.1]; NE357_02395 [YAF70388.1]
GTnc (3): NE357_07750 (PseG) [YAF71416.1]; NE357_20215 [YAF68272.1]; NE357_13840 [YAF72554.1]
PL5 (1): NE357_04835 [YAF70854.1]
PL7 (1): NE357_26735 [YAF69483.1]
CE4 (1): NE357_08680 (PuuE) [YAF71593.1]
CE4+GH153 (1): NE357_00860 (PgaB) [YAF70094.1]
CE9 (1): NE357_05090 (NagA) [YAF70903.1]
CE11 (1): NE357_23615 (LpxC) [YAF68909.1]
AA10 (1): NE357_17400 [YAF67730.1]
CBM48+GH13 (3): NE357_13340 (GlgX) [YAF72457.1]; NE357_13360 (TreZ) [YAF72461.1]; NE357_13300 (GlgB) [YAF72449.1]
CBM50 (5): NE357_01380 (LysM) [YAF70194.1]; NE357_02605 [YAF72632.1]; NE357_13770 [YAF72540.1]; NE357_00090 [YAF69947.1]; NE357_05720 [YAF71021.1]